Terpenoid backbone biosynthesis in Streptococcus dysgalactiae subsp equisimilis SK1250
Subsystem of AGORA2 Streptococcus dysgalactiae subsp equisimilis SK1250, a genome-scale metabolic model of Streptococcus dysgalactiae subsp equisimilis SK1250, version 2.01. It holds 8 reactions and 7 genes.

1. 4-(cytidine 5-diphospho)-2-C-methyl-D-erythritol kinase (CDPMEK), EC 2.7.1.148
   4-(cytidine 5-diphospho)-2-C-methyl-D-erythritol + ATP => 2-phospho-4-(cytidine 5-diphospho)-2-C-methyl-D-erythritol + ADP + H+  (cytosol)
   Genes: HMPREF9963_RS01960
   MetaNetX MNXR1102

2. geranylgeranyltranstransferase (GGTT), EC 2.5.1.81
   2-trans,6-trans,10-trans-geranylgeranyl diphosphate(3-) + Isopentenyl diphosphate => all-trans-Pentaprenyl diphosphate + Diphosphate  (cytosol)
   Genes: (HMPREF9963_RS01955 or HMPREF9963_RS06265) or HMPREF9963_RS06275
   MetaNetX MNXR71442

3. trans-pentaprenyltranstransferase (PPTT), EC 2.5.1.90
   Isopentenyl diphosphate + all-trans-Pentaprenyl diphosphate => all-trans-Hexaprenyl diphosphate + Diphosphate  (cytosol)
   Genes: (HMPREF9963_RS01955 or HMPREF9963_RS06265) or HMPREF9963_RS06275
   MetaNetX MNXR74519

4. trans-hexaprenyltranstransferase (HEXTT), EC 2.5.1.30
   all-trans-Hexaprenyl diphosphate + Isopentenyl diphosphate => all-trans-Heptaprenyl diphosphate + Diphosphate  (cytosol)
   Genes: (HMPREF9963_RS01955 or HMPREF9963_RS06265) and HMPREF9963_RS06275
   MetaNetX MNXR69238

5. all-trans-Heptaprenyltransferase (HETT), EC 2.5.1.90
   all-trans-Heptaprenyl diphosphate + Isopentenyl diphosphate => all-trans-Octaprenyl diphosphate + Diphosphate  (cytosol)
   MetaNetX MNXR74518

6. dimethylallyl-diphosphate:leachianone-G 2-dimethylallyltransferase (LCNGDMAT)
   Dimethylallyl diphosphate + Leachianone G <=> Diphosphate + Sophoraflavanone G  (cytosol)
   Genes: HMPREF9963_RS07490

7. dimethylallyl-diphosphate:naringenin 8-dimethylallyltransferase (NGNDMAT)
   Dimethylallyl diphosphate + Naringenin <=> Flavaprenin + Diphosphate  (cytosol)
   Genes: I6H74_RS01020

8. S-prenyl-L-cysteine:oxygen oxidoreductase (PCYSOR)
   H2O + O2 + Prenyl-L-cysteine => L-cysteine + Hydrogen peroxide + Prenal  (cytosol)
   Genes: WP_003054395.1

Genes: HMPREF9963_RS01960, HMPREF9963_RS01955, HMPREF9963_RS06265, HMPREF9963_RS06275, HMPREF9963_RS07490, I6H74_RS01020, WP_003054395.1